One subsystem of EMBL GEMs Nocardiopsis alkaliphila YIM 80379, a genome-scale metabolic model of Nocardiopsis alkaliphila YIM 80379: 3 reactions and 3 genes.
The model file names no subsystems; reactions are grouped by the subsystem or pathway that their identifiers have in BiGG, VMH, KEGG or MetaCyc, so a group may be only a fragment of its pathway.

reaction | equation | compartment | EC | gene rule | PMID
HPA permease | H+ [periplasm] + 3 Hydroxyphenylacetic acid [periplasm] -> H+ [cytosol] + 3 Hydroxyphenylacetic acid [cytosol] | several | - | WP_017604643.1 | -
HPA monooxygenase | H+ + Nicotinamide adenine dinucleotide - reduced + O2 + 3 Hydroxyphenylacetic acid -> H2O + Nicotinamide adenine dinucleotide + 3-4-Dihydroxyphenylacetate | cytosol | 1.14.14.9 | - | -
Phenylacetic acid transport via outer membrane porin | Phenylacetic acid [extracellular space] <-> Phenylacetic acid [periplasm] | several | - | WP_017605068.1 or WP_017605764.1 | -

Subsystem: Aromatic Acid Breakdown